Lipoprotein biosynthesis (signal peptide cleavage) in Liquorilactobacillus uvarum DSM 19971

Class: Protein modification. Proteins placed by automatic annotation (unreviewed entries).

Other members. Genes: lspA (FD20_GL000084, A0A0R1QCW1)
